# Cysteine and methionine metabolism - Pantoea stewartii subsp. stewartii
KEGG pathway pstw00270
Organism: Pantoea stewartii subsp. stewartii (Prokaryotes > Bacteria > Enterobacteria > Pantoea)
Projected from a reference pathway through KEGG orthologs, so not all of it need apply to this organism.
Class: Metabolism > Amino acid metabolism

Cysteine and methionine are sulfur-containing amino acids. Cysteine is synthesized from serine through different pathways in different organism groups. In bacteria and plants, cysteine is converted from serine (via acetylserine) by transfer of hydrogen sulfide. In animals, methionine-derived homocysteine is used as sulfur source and its condensation product with serine (cystathionine) is converted to cysteine. Cysteine is metabolized to pyruvate in multiple routes. Methionine is an essential amino acid, which animals cannot synthesize. In bacteria and plants, methionine is synthesized from aspartate. S-Adenosylmethionine (SAM), synthesized from methionine and ATP, is a methyl group donor in many important transfer reactions including DNA methylation for regulation of gene expression. SAM may also be used to regenerate methionine in the methionine salvage pathway.

## Methionine salvage pathway (module M00034, complete in this genome)
1) L-Methionine => S-Adenosyl-L-methionine. Orthophosphate + Diphosphate + S-Adenosyl-L-methionine <=> ATP + L-Methionine + H2O (R00177, EC 2.5.1.6). Catalysed by S-adenosylmethionine synthetase: DSJ_04675.
2) S-Adenosyl-L-methionine => S-Adenosylmethioninamine. S-Adenosyl-L-methionine + H+ <=> S-Adenosylmethioninamine + CO2 (R00178, EC 4.1.1.50). Catalysed by S-adenosylmethionine decarboxylase: DSJ_06445.
3) S-Adenosylmethioninamine => 5'-Methylthioadenosine. S-Adenosylmethioninamine + Putrescine <=> 5'-Methylthioadenosine + Spermidine (R01920, EC 2.5.1.16). Catalysed by spermidine synthase: DSJ_06450.
4) 5'-Methylthioadenosine => 5-Methylthio-D-ribose. 5'-Methylthioadenosine + H2O <=> Adenine + 5-Methylthio-D-ribose (R01401, EC 3.2.2.9). Catalysed by adenosylhomocysteine nucleosidase: DSJ_06595.
5) 5-Methylthio-D-ribose => S-Methyl-5-thio-D-ribose 1-phosphate. ATP + 5-Methylthio-D-ribose <=> ADP + S-Methyl-5-thio-D-ribose 1-phosphate (R04143, EC 2.7.1.100). Catalysed by 5-methylthioribose kinase: DSJ_19590.
- Alternative to steps 4-5: 5'-Methylthioadenosine => S-Methyl-5-thio-D-ribose 1-phosphate. 5'-Methylthioadenosine + Orthophosphate <=> Adenine + S-Methyl-5-thio-D-ribose 1-phosphate (R01402, EC 2.4.2.28). Catalysed by purine-nucleoside/S-methyl-5'-thioadenosine phosphorylase / adenosine deaminase: DSJ_05485.
6) S-Methyl-5-thio-D-ribose 1-phosphate <=> S-Methyl-5-thio-D-ribulose 1-phosphate (R04420, EC 5.3.1.23). Catalysed by methylthioribose-1-phosphate isomerase: DSJ_19585.
7) S-Methyl-5-thio-D-ribulose 1-phosphate => 2,3-Diketo-5-methylthiopentyl-1-phosphate. S-Methyl-5-thio-D-ribulose 1-phosphate <=> 2,3-Diketo-5-methylthiopentyl-1-phosphate + H2O (R07392, EC 4.2.1.109). Catalysed by methylthioribulose-1-phosphate dehydratase: DSJ_19570.
8) 2,3-Diketo-5-methylthiopentyl-1-phosphate => 2-Hydroxy-3-keto-5-methylthiopentenyl-1-phosphate. Reaction R07393. No gene is listed for this step.
9) 2-Hydroxy-3-keto-5-methylthiopentenyl-1-phosphate => 1,2-Dihydroxy-5-(methylthio)pent-1-en-3-one. Reaction R07394. No gene is listed for this step.
- Alternative to steps 8-9: 2,3-Diketo-5-methylthiopentyl-1-phosphate => 1,2-Dihydroxy-5-(methylthio)pent-1-en-3-one. 2,3-Diketo-5-methylthiopentyl-1-phosphate + H2O <=> 1,2-Dihydroxy-5-(methylthio)pent-1-en-3-one + Orthophosphate (R07395, EC 3.1.3.77). Catalysed by enolase-phosphatase E1: DSJ_19575.
10) 1,2-Dihydroxy-5-(methylthio)pent-1-en-3-one => 4-Methylthio-2-oxobutanoic acid. 1,2-Dihydroxy-5-(methylthio)pent-1-en-3-one + Oxygen <=> 4-Methylthio-2-oxobutanoic acid + Formate (R07364, EC 1.13.11.54). Catalysed by 1,2-dihydroxy-3-keto-5-methylthiopentene dioxygenase: DSJ_19580.
11) 4-Methylthio-2-oxobutanoic acid => L-Methionine. 4-Methylthio-2-oxobutanoic acid + L-Glutamate <=> L-Methionine + 2-Oxoglutarate (R07396, EC 2.6.1.57). Catalysed by aromatic-amino-acid transaminase: DSJ_03130.

## Methionine biosynthesis, aspartate => homoserine => methionine (module M00017, complete in this genome)
1) L-Aspartate => 4-Phospho-L-aspartate. ATP + L-Aspartate <=> ADP + 4-Phospho-L-aspartate (R00480, EC 2.7.2.4). Catalysed by aspartate kinase: DSJ_03025; bifunctional aspartokinase / homoserine dehydrogenase 1: DSJ_05960; bifunctional aspartokinase / homoserine dehydrogenase 2: DSJ_02735.
2) 4-Phospho-L-aspartate => L-Aspartate 4-semialdehyde. L-Aspartate 4-semialdehyde + Orthophosphate + NADP+ <=> 4-Phospho-L-aspartate + NADPH + H+ (R02291, EC 1.2.1.11). Catalysed by aspartate-semialdehyde dehydrogenase: DSJ_01120.
3) L-Aspartate 4-semialdehyde <=> L-Homoserine. L-Homoserine + NAD+ <=> L-Aspartate 4-semialdehyde + NADH + H+ (R01773, EC 1.1.1.3). Catalysed by bifunctional aspartokinase / homoserine dehydrogenase 1: DSJ_05960; bifunctional aspartokinase / homoserine dehydrogenase 2: DSJ_02735. Alternatively: L-Homoserine + NADP+ <=> L-Aspartate 4-semialdehyde + NADPH + H+ (R01775, EC 1.1.1.3). Catalysed by bifunctional aspartokinase / homoserine dehydrogenase 1: DSJ_05960; bifunctional aspartokinase / homoserine dehydrogenase 2: DSJ_02735.
4) L-Homoserine <=> O-Succinyl-L-homoserine. Succinyl-CoA + L-Homoserine <=> CoA + O-Succinyl-L-homoserine (R01777, EC 2.3.1.46). Catalysed by homoserine O-succinyltransferase/O-acetyltransferase: DSJ_02940.
5) O-Succinyl-L-homoserine => L-Cystathionine. O-Succinyl-L-homoserine + L-Cysteine <=> L-Cystathionine + Succinate (R03260, EC 2.5.1.48). Catalysed by cystathionine gamma-synthase: DSJ_02730.
6) From the product of step 3: L-Homoserine => O-Phospho-L-homoserine. ATP + L-Homoserine <=> ADP + O-Phospho-L-homoserine (R01771, EC 2.7.1.39). Catalysed by homoserine kinase: DSJ_05965.
7) O-Phospho-L-homoserine => L-Cystathionine. Reaction R13363. No gene is listed for this step.
8) L-Cystathionine => L-Homocysteine. L-Cystathionine + H2O <=> L-Homocysteine + Ammonia + Pyruvate (R01286, EC 4.4.1.13). Catalysed by cysteine-S-conjugate beta-lyase: DSJ_20380; cysteine-S-conjugate beta-lyase: DSJ_15350.
9) L-Homocysteine => L-Methionine. 5-Methyltetrahydropteroyltri-L-glutamate + L-Homocysteine <=> Tetrahydropteroyltri-L-glutamate + L-Methionine (R04405, EC 2.1.1.14). Catalysed by 5-methyltetrahydropteroyltriglutamate--homocysteine methyltransferase: DSJ_13435.

## Cysteine biosynthesis, serine => cysteine (module M00021, complete in this genome)
1) L-Serine <=> O-Acetyl-L-serine. L-Serine + Acetyl-CoA <=> O-Acetyl-L-serine + CoA (R00586, EC 2.3.1.30). Catalysed by serine O-acetyltransferase: DSJ_02590, DSJ_26475.
2) O-Acetyl-L-serine + Hydrogen sulfide => L-Cysteine. O-Acetyl-L-serine + Hydrogen sulfide <=> L-Cysteine + Acetate (R00897, EC 2.5.1.47). Catalysed by cysteine synthase: DSJ_18335, DSJ_19130.

## Cysteine biosynthesis, methionine => cysteine (module M00609, partly present)
1) L-Methionine => S-Adenosyl-L-methionine. Reaction R00177 (DSJ_04675), as in step 1 of module M00034.
2) S-Adenosyl-L-methionine => S-Adenosyl-L-homocysteine. Reaction R10404. No gene is listed for this step.
3) S-Adenosyl-L-homocysteine => S-Ribosyl-L-homocysteine. S-Adenosyl-L-homocysteine + H2O <=> S-Ribosyl-L-homocysteine + Adenine (R00194, EC 3.2.2.9). Catalysed by adenosylhomocysteine nucleosidase: DSJ_06595.
4) S-Ribosyl-L-homocysteine => L-Homocysteine. S-Ribosyl-L-homocysteine <=> (S)-4,5-Dihydroxypentane-2,3-dione + L-Homocysteine (R01291, EC 4.4.1.21). Catalysed by S-ribosylhomocysteine lyase: DSJ_05405.
5) L-Homocysteine => L-Cystathionine. Reaction R10305. No gene is listed for this step.
6) L-Cystathionine <=> L-Cysteine. Reaction R01001. No gene is listed for this step.

## Further reactions
- S-Adenosyl-L-methionine => S-Adenosyl-L-homocysteine. S-Adenosyl-L-methionine + DNA cytosine <=> S-Adenosyl-L-homocysteine + 5-Methylcytosine in DNA (R04858, EC 2.1.1.37). Catalysed by DNA (cytosine-5)-methyltransferase 1: DSJ_11845.
- S-Adenosyl-L-methionine => N-Acyl-L-homoserine lactone + 5'-Methylthioadenosine. Acyl-[acyl-carrier protein] + S-Adenosyl-L-methionine <=> Acyl-carrier protein + 5'-Methylthioadenosine + N-Acyl-L-homoserine lactone (R08940, EC 2.3.1.184). Catalysed by acyl homoserine lactone synthase: DSJ_10310; acyl homoserine lactone synthase: DSJ_13985.
- 1,2-Dihydroxy-5-(methylthio)pent-1-en-3-one => 3-(Methylthio)propanoate. 1,2-Dihydroxy-5-(methylthio)pent-1-en-3-one + Oxygen <=> 3-(Methylthio)propanoate + Formate + CO (R07363, EC 1.13.11.53). Catalysed by 1,2-dihydroxy-3-keto-5-methylthiopentene dioxygenase: DSJ_19580.
- L-Homocysteine => L-Methionine. S-Methyl-L-methionine + L-Homocysteine <=> 2 L-Methionine (R11063, EC 2.1.1.10). Catalysed by homocysteine S-methyltransferase: DSJ_06935.
- L-Homoserine => O-Acetyl-L-homoserine. Acetyl-CoA + L-Homoserine <=> CoA + O-Acetyl-L-homoserine (R01776, EC 2.3.1.31). Catalysed by homoserine O-succinyltransferase/O-acetyltransferase: DSJ_02940.
- O-Acetyl-L-homoserine => L-Homocysteine. O-Acetyl-L-homoserine + Thiosulfate + Thioredoxin + H+ <=> L-Homocysteine + Sulfite + Thioredoxin disulfide + Acetate (R02026). Catalysed by cystathionine gamma-synthase: DSJ_02730.
- O-Acetyl-L-homoserine => L-Cystathionine. O-Acetyl-L-homoserine + L-Cysteine <=> L-Cystathionine + Acetate (R03217, EC 2.5.1.48). Catalysed by cystathionine gamma-synthase: DSJ_02730.
- O-Succinyl-L-homoserine => 2-Oxobutanoate. O-Succinyl-L-homoserine + H2O <=> 2-Oxobutanoate + Succinate + Ammonia (R00999, EC 2.5.1.48). Catalysed by cystathionine gamma-synthase: DSJ_02730.
- 2-Oxobutanoate <=> (S)-2-Aminobutanoate. (S)-2-Aminobutanoate + 2-Oxoglutarate <=> 2-Oxobutanoate + L-Glutamate (R10991, EC 2.6.1.42). Catalysed by branched-chain amino acid aminotransferase: DSJ_01805.
- (S)-2-Aminobutanoate => gamma-L-Glutamyl-L-2-aminobutyrate. ATP + L-Glutamate + (S)-2-Aminobutanoate <=> ADP + Orthophosphate + gamma-L-Glutamyl-L-2-aminobutyrate (R10993, EC 6.3.2.2). Catalysed by glutamate---cysteine ligase: DSJ_05400.
- O-Succinyl-L-homoserine => L-Homocysteine. O-Succinyl-L-homoserine + Hydrogen sulfide <=> L-Homocysteine + Succinate (R01288, EC 2.5.1.48). Catalysed by cystathionine gamma-synthase: DSJ_02730.
- L-Cysteine <=> Pyruvate. L-Cysteine + H2O <=> Hydrogen sulfide + Pyruvate + Ammonia (R00782, EC 4.4.1.13, 4.4.1.28). Catalysed by cysteine-S-conjugate beta-lyase: DSJ_20380; cysteine-S-conjugate beta-lyase: DSJ_15350; L-cysteine desulfidase: DSJ_19130.
- 3-Sulfino-L-alanine => 3-Sulfinylpyruvate. 3-Sulfino-L-alanine + 2-Oxoglutarate <=> 3-Sulfinylpyruvate + L-Glutamate (R02619, EC 2.6.1.1). Catalysed by aspartate aminotransferase: DSJ_09630.
- Mercaptopyruvate => Pyruvate. Mercaptopyruvate + Thioredoxin <=> Hydrogen sulfide + Pyruvate + Thioredoxin disulfide (R03105, EC 2.8.1.2). Catalysed by thiosulfate/3-mercaptopyruvate sulfurtransferase: DSJ_07505.
- L-Cysteine <=> Mercaptopyruvate. L-Cysteine + 2-Oxoglutarate <=> Mercaptopyruvate + Glutamate (R00896, EC 2.6.1.1). Catalysed by aspartate aminotransferase: DSJ_09630.
- L-Cysteate <=> 3-Sulfopyruvate. L-Cysteate + 2-Oxoglutarate <=> 3-Sulfopyruvate + L-Glutamate (R02433, EC 2.6.1.1). Catalysed by aspartate aminotransferase: DSJ_09630.
- L-Cysteine <=> D-Cysteine (R00903, EC 5.1.1.10). Catalysed by amino-acid racemase: DSJ_26185.
- D-Cysteine => Pyruvate. D-Cysteine + H2O <=> Hydrogen sulfide + Ammonia + Pyruvate (R01874, EC 4.4.1.15). Catalysed by D-cysteine desulfhydrase: DSJ_12505.
- L-Cystine => Thiocysteine. L-Cystine + H2O <=> Pyruvate + Ammonia + Thiocysteine (R02408, EC 4.4.1.13). Catalysed by cysteine-S-conjugate beta-lyase: DSJ_20380; cysteine-S-conjugate beta-lyase: DSJ_15350.
- L-Serine => Dehydroalanine. L-Serine <=> Dehydroalanine + H2O (R00590, EC 4.3.1.17). Catalysed by L-serine dehydratase: DSJ_14965.
- O-Phospho-L-serine <=> 3-Phosphonooxypyruvate. O-Phospho-L-serine + 2-Oxoglutarate <=> 3-Phosphonooxypyruvate + L-Glutamate (R04173, EC 2.6.1.52). Catalysed by phosphoserine aminotransferase: DSJ_09535.
- 3-Phosphonooxypyruvate <=> 3-Phospho-D-glycerate. 3-Phospho-D-glycerate + NAD+ <=> 3-Phosphonooxypyruvate + NADH + H+ (R01513, EC 1.1.1.95). Catalysed by D-3-phosphoglycerate dehydrogenase / 2-oxoglutarate reductase: DSJ_04745.
- O-Phospho-L-serine => L-Cysteine. O-Phospho-L-serine + Hydrogen sulfide <=> L-Cysteine + Orthophosphate (R07274, EC 2.5.1.47). Catalysed by cysteine synthase: DSJ_18335, DSJ_19130.
- O-Acetyl-L-serine => S-Sulfo-L-cysteine. O-Acetyl-L-serine + Thiosulfate <=> S-Sulfo-L-cysteine + Acetate (R03132, EC 2.5.1.144). Catalysed by S-sulfo-L-cysteine synthase (O-acetyl-L-serine-dependent): DSJ_18365.
- L-Methionine S-oxide => L-Methionine. L-Methionine + Thioredoxin disulfide + H2O <=> L-Methionine S-oxide + Thioredoxin (R02025, EC 1.8.4.14). Catalysed by L-methionine (R)-S-oxide reductase: DSJ_15090.
- (2R)-3-Sulfolactate <=> 3-Sulfopyruvate. (2R)-3-Sulfolactate + NAD+ <=> 3-Sulfopyruvate + NADH + H+ (R07136, EC 1.1.1.37). Catalysed by malate dehydrogenase: DSJ_21680.

## Compounds on the reference map, across all species
S-Adenosyl-L-methionine; S-Adenosyl-L-homocysteine; Pyruvate; L-Alanine; L-Aspartate; Glutathione; Sulfate; L-Serine; L-Methionine; Sulfite; L-Cysteine; 2-Oxobutanoate; L-Homocysteine; 5'-Methylthioadenosine; 3-Phospho-D-glycerate; L-Homoserine; Hydrogen sulfide; Methanethiol; L-Aspartate 4-semialdehyde; L-Cystine; L-Cysteate; 3-Sulfino-L-alanine; D-Cysteine; Mercaptopyruvate; O-Acetyl-L-serine; O-Phospho-L-serine; O-Acetyl-L-homoserine; O-Succinyl-L-homoserine; S-Adenosylmethioninamine; 4-Methylthio-2-oxobutanoic acid; 1-Aminocyclopropane-1-carboxylate; L-Homocystine; Thiocysteine; Dehydroalanine; L-Cystathionine; (S)-2-Aminobutanoate; L-Methionine S-oxide; 4-Phospho-L-aspartate; 5-Methylthio-D-ribose; N-Formylmethionine; 3-Phosphonooxypyruvate; S-Inosyl-L-homocysteine; S-Ribosyl-L-homocysteine; S-Methyl-5-thio-D-ribose 1-phosphate; S-Methyl-5-thio-D-ribulose 1-phosphate; Nicotianamine; Aminoacyl-L-methionine; S-Glutathionyl-L-cysteine; 3-Sulfinylpyruvate; 3-Sulfopyruvate; 3-Mercaptolactate; S-Sulfo-L-cysteine; Ethylene; 3-(Methylthio)propanoate; Sulfur dioxide; 1-Deoxy-D-xylulose 5-phosphate; HSO3-; (S)-3-Sulfolactate; (2R)-3-Sulfolactate; 1,2-Dihydroxy-5-(methylthio)pent-1-en-3-one; 2,3-Diketo-5-methylthiopentyl-1-phosphate; 2-Hydroxy-3-keto-5-methylthiopentenyl-1-phosphate; N-Acyl-L-homoserine lactone; 5'-S-Methyl-5'-thioinosine; gamma-L-Glutamyl-L-2-aminobutyrate; Ophthalmate; S-Methyl-1-thio-D-xylulose 5-phosphate

## Modules complete in this genome
- Cysteine biosynthesis, serine => cysteine (M00021)
- Methionine salvage pathway (M00034)
- Methionine biosynthesis, aspartate => homoserine => methionine (M00017)

## Related pathways
- Glycolysis / Gluconeogenesis; Alanine, aspartate and glutamate metabolism; Glycine, serine and threonine metabolism; Valine, leucine and isoleucine biosynthesis; Taurine and hypotaurine metabolism; Glutathione metabolism; Pyruvate metabolism; Propanoate metabolism; Pantothenate and CoA biosynthesis; Terpenoid backbone biosynthesis; Sulfur metabolism
